EMBL GEMs Ruegeria mobilis F1926: Phosphate and sulfur
Organism: Ruegeria mobilis F1926
3 reactions and 1 gene.
The model file names no subsystems; reactions are grouped by the subsystem or pathway that their identifiers have in BiGG, VMH, KEGG or MetaCyc, so a group may be only a fragment of its pathway.

1. FmnRD dependent monooxygenase  methanesulfonate (FDMO_1)
   Methanesulfonate + O2 + Flavin mononucleotide reduced => Formaldehyde + FMN + H+ + H2O + Sulfite  (cytosol)
   Genes: K529_RS22060 [WP_046002242_1]

2. FMN dependent monooxygenase  hexanesulfonate (FDMO3_1)
   O2 + Flavin mononucleotide reduced + Hexanesulfonate => FMN + H+ + H2O + Sulfite + Hexanal  (cytosol)
   Genes: K529_RS22060 [WP_046002242_1]

3. FMN dependent monooxygenase  taurine (FDMO4_1)
   O2 + Taurine + Flavin mononucleotide reduced => FMN + H+ + H2O + Sulfite + Aminoacetaldehyde  (cytosol)
   Genes: K529_RS22060 [WP_046002242_1]